Organism: Trochodendron aralioides
Source: MapMan bin assignment (PLAZA 5.0)

Small GTPase (7):
TAR624G1165, TAR374G0678, TAR374G0455, TAR369G0330, TAR636G1098, TAR622G0914, TAR623G0401

Nucleotide exchange factor (3):
TAR624G0618, TAR628G0266, TAR628G0652

Canonical effector (2):
TAR625G0440, TAR636G3025

Plant-specific effector (2):
TAR374G0524, TAR622G0609

MON1-CCZ1 nucleotide exchange factor complex (3):
TAR369G0153, TAR622G0850, TAR623G1097

MapMan bin: Vesicle trafficking > post-Golgi trafficking > vesicle tethering > RAB5-RAB7-dependent pathway
Identifier: 22.3.4.5
Parent bin: Vesicle trafficking > post-Golgi trafficking > vesicle tethering
Child terms with annotated genes: Vesicle trafficking > post-Golgi trafficking > vesicle tethering > RAB5-RAB7-dependent pathway > small GTPase (RAB5) (7); Vesicle trafficking > post-Golgi trafficking > vesicle tethering > RAB5-RAB7-dependent pathway > RAB5 nucleotide exchange factor (VPS9) (3); Vesicle trafficking > post-Golgi trafficking > vesicle tethering > RAB5-RAB7-dependent pathway > RAB5 canonical effector (EREX) (2); Vesicle trafficking > post-Golgi trafficking > vesicle tethering > RAB5-RAB7-dependent pathway > RAB5 plant-specific effector (PUF2) (2); Vesicle trafficking > post-Golgi trafficking > vesicle tethering > RAB5-RAB7-dependent pathway > MON1-CCZ1 RAB7 nucleotide exchange factor complex (3)
